D-Amino acid metabolism - Knoellia sp. S7-12
KEGG pathway kno00470
Organism: Knoellia sp. S7-12 (Prokaryotes > Bacteria > Actinomycetota > Knoellia)
The steps and any description are KEGG's general ones. This genome's genes are matched to them by orthology.
Only part of this genome's gene assignments is listed here.
Class: Metabolism > Metabolism of other amino acids

## Reactions
* L-Alanine <=> D-Alanine (R00401, EC 5.1.1.1). Catalysed by alanine racemase: alr (V6K52_15680).
* D-Glutamate => UDP-N-acetylmuramoyl-L-alanyl-D-glutamate. ATP + UDP-N-acetylmuramoyl-L-alanine + D-Glutamate <=> ADP + Orthophosphate + UDP-N-acetylmuramoyl-L-alanyl-D-glutamate (R02783, EC 6.3.2.9). Catalysed by UDP-N-acetylmuramoylalanine--D-glutamate ligase: murD (V6K52_12215).
* L-Glutamate <=> D-Glutamate (R00260, EC 5.1.1.3). Catalysed by glutamate racemase: murI (V6K52_07195).
* LL-2,6-Diaminoheptanedioate <=> meso-2,6-Diaminoheptanedioate (R02735, EC 5.1.1.7). Catalysed by diaminopimelate epimerase: dapF (V6K52_08220).
* meso-2,6-Diaminoheptanedioate => L-Lysine. meso-2,6-Diaminoheptanedioate <=> L-Lysine + CO2 (R00451, EC 4.1.1.20). Catalysed by diaminopimelate decarboxylase: lysA (V6K52_06375).
